CMP-3-deoxy-D-manno-octulosonate biosynthesis in Lacibacter cauensis

Class: Nucleotide-sugar biosynthesis. Proteins placed by automatic annotation (unreviewed entries).

Sub-pathway: CMP-3-deoxy-D-manno-octulosonate from 3-deoxy-D-manno-octulosonate and CTP
Step 1 of 1: 3-deoxy-manno-octulosonate cytidylyltransferase (EC 2.7.7.38). Genes: kdsB (IQ13_1122, A0A562SQE2)
  3-deoxy-alpha-D-manno-oct-2-ulosonate + CTP = CMP-3-deoxy-beta-D-manno-octulosonate + diphosphate [RHEA:23448]
